Protein translocation > mitochondrion > inner mitochondrion membrane TIM translocation system > component Pam18
Salvia bowleyana, MapMan bin assignment (PLAZA 5.0)

Identifier: 23.2.3.2
Parent bin: Protein translocation > mitochondrion > inner mitochondrion membrane TIM translocation system

Genes assigned to this bin (3):
- SalBow3G0379
- SalBow5G1414
- SalBow5G2896
